MapMan bin: Phytohormone action > signalling peptides > NCRP (non-cysteine-rich-peptide) category > GLV/RGF/CLEL-peptide activity > RGF-precursor polypeptide
Species: Gossypium hirsutum
Database: MapMan bin assignment (PLAZA 5.0)
Identifier: 11.10.1.8.1
Parent bin: Phytohormone action > signalling peptides > NCRP (non-cysteine-rich-peptide) category > GLV/RGF/CLEL-peptide activity

Genes assigned to this bin (21):
- Gohir.D03G047500
- Gohir.D01G030000
- Gohir.D13G086100
- Gohir.A08G172100
- Gohir.D12G222201
- Gohir.A05G012100
- Gohir.D12G097250
- Gohir.A03G106700
- Gohir.A12G220001
- Gohir.A13G088845
- Gohir.D03G098901
- Gohir.D08G190400
- Gohir.D05G013100
- Gohir.A03G072101
- Gohir.D02G073700
- Gohir.A02G136703
- Gohir.A12G094500
- Gohir.D13G085600
- Gohir.A13G088200
- Gohir.A01G042000
- Gohir.D07G062850
